Fatty acid beta-oxidation in Parafrankia colletiae

Class: Lipid metabolism. Proteins placed by automatic annotation (unreviewed entries).

Member: 3-hydroxyacyl-CoA dehydrogenase (EC 1.1.1.35). Genes: CC117_28400 (A0A1S1Q7B9), CC117_11715 (A0A1S1RBQ9)
  a (3S)-3-hydroxyacyl-CoA + NAD(+) = a 3-oxoacyl-CoA + NADH + H(+) [RHEA:22432]
Other members. Genes: CC117_01655 (A0A1S1RJH5)
